RNA polymerase - Corylus avellana (European hazelnut)
KEGG pathway cave03020
Organism: Corylus avellana (European hazelnut) (Eukaryotes > Plants > Eudicots > Birch family)
Derived from the reference map by orthology, which does not show that the pathway is active here.
Class: Genetic Information Processing > Transcription

Genes:
  rpoC1 (30215196): RNA polymerase beta' subunit [K03046; EC 2.7.7.6]
  rpoA (30215245): RNA polymerase alpha subunit [K03040; EC 2.7.7.6]
  NRPB2 (132172137): DNA-directed RNA polymerase II subunit RPB2 [K03010; EC 2.7.7.6]
  NRPB1 (132172426): DNA-directed RNA polymerase II subunit RPB1 [K03006; EC 2.7.7.6]
  132179803: DNA-directed RNA polymerases II, IV and V subunit 3-like [K03011]
  132166320: DNA-directed RNA polymerases II, IV and V subunit 11 [K03008]
  132167142: DNA-directed RNA polymerases II, IV and V subunit 11-like [K03008]
  NRPB4 (132166128): DNA-directed RNA polymerase II subunit 4 [K03012]
  132171147: DNA-directed RNA polymerases IV and V subunit 4-like [K03012]
  NRPB7 (132187438): DNA-directed RNA polymerase II subunit RPB7 [K03015]
  132190086: DNA-directed RNA polymerases II, IV and V subunit 9A [K03017]
  NRPC2 (132186242): DNA-directed RNA polymerase III subunit 2 isoform X1 [K03021; EC 2.7.7.6]
  NRPC1 (132163263): DNA-directed RNA polymerase III subunit 1 isoform X1 [K03018; EC 2.7.7.6]
  132184906: uncharacterized protein LOC132184906 [K03020]
  RPAC43 (132175955): uncharacterized protein LOC132175955 [K03027]
  132164939: uncharacterized protein LOC132164939 [K03023]
  132165849: uncharacterized protein LOC132165849 isoform X1 [K03023]
  132180389: uncharacterized protein LOC132180389 isoform X1 [K03023]
  132182494: DNA-directed RNA polymerase III subunit rpc3-like [K03023]
  132166221: uncharacterized protein LOC132166221 [K03026]
  132190193: uncharacterized protein LOC132190193 [K03026]
  132187066: uncharacterized protein LOC132187066 [K14721]
  132181617: uncharacterized protein LOC132181617 [K14721]
  132188720: uncharacterized protein LOC132188720 [K03025]
  132163630: uncharacterized protein LOC132163630 [K03024]
  132164642: uncharacterized protein LOC132164642 isoform X1 [K03022]
  132170736: DNA-directed RNA polymerase III subunit rpc8-like [K03022]
  132170882: uncharacterized protein LOC132170882 [K25304]
  132187602: uncharacterized protein LOC132187602 [K03019]
  132167885: uncharacterized protein LOC132167885 [K03019]
  NRPA2 (132176130): DNA-directed RNA polymerase I subunit 2 isoform X1 [K03002; EC 2.7.7.6]
  NRPA1 (132191481): DNA-directed RNA polymerase I subunit 1 isoform X1 [K02999; EC 2.7.7.6]
  132189815: DNA-directed RNA polymerase I subunit RPA12 [K03000]
  132184516: DNA-directed RNA polymerase I subunit RPA12-like isoform X1 [K03000]
  132188351: uncharacterized protein LOC132188351 [K03005]
  132175509: DNA-directed RNA polymerases II and IV subunit 5A-like [K03013]
  132176208: DNA-directed RNA polymerases II and IV subunit 5A-like [K03013]
  132187717: DNA-directed RNA polymerases II and IV subunit 5A-like isoform X1 [K03013]
  NRPE5 (132191705): DNA-directed RNA polymerase V subunit 5A-like [K03013]
  132188661: DNA-directed RNA polymerases II, IV and V subunit 6A-like [K03014]
  132181224: DNA-directed RNA polymerases II, IV and V subunit 6A [K03014]
  132181323: DNA-directed RNA polymerases II, IV and V subunit 6A [K03014]
  132174482: DNA-directed RNA polymerases II, IV and V subunit 6A-like [K03014]
  132161775: DNA-directed RNA polymerases II, IV and V subunit 6A-like [K03014]
  132165329: DNA-directed RNA polymerases II, IV and V subunit 8B-like [K03016]
  132167967: DNA-directed RNA polymerases II and V subunit 8A-like [K03016]
  NRPD1A (132174963): DNA-directed RNA polymerase IV subunit 1 isoform X1 [K16250; EC 2.7.7.6]
  NRPD1B (132177981): DNA-directed RNA polymerase V subunit 1 [K16251; EC 2.7.7.6]
  132189024: DNA-directed RNA polymerases IV and V subunit 2-like [K16252; EC 2.7.7.6]
  132167906: DNA-directed RNA polymerase V subunit 7-like [K16253]
  132179933: DNA-directed RNA polymerase V subunit 7-like [K16253]
  132175177: DNA-directed RNA polymerase V subunit 7-like [K16253]
